A KEGG organism pathway
Organism: Erythrobacter litoralis DSM 8509 (Prokaryotes > Bacteria > Alphaproteobacteria > Erythrobacter)
Genes are placed on KEGG's reference pathway by orthology. The organism may not use every step.

Reactions
* Dolichyl phosphate D-mannose + [Protein]-L-serine => (Man)1 (Ser/Thr)1. Dolichyl phosphate D-mannose + [Protein]-L-serine <=> Dolichyl phosphate + G13027 (R07620, EC 2.4.1.109). Catalysed by dolichyl-phosphate-mannose-protein mannosyltransferase: Ga0102493_112127.

The pathway described above: Mannose type O-glycan biosynthesis - Erythrobacter litoralis DSM 8509
KEGG pathway elq00515
Class: Metabolism > Glycan biosynthesis and metabolism
